Organism: Panicum hallii ("FIL2")

Inferred computationally, by protein orthology, from the curated rice pathway; names of forms and residue numbers follow that pathway's proteins.

Steps, following the curated links (steps without a link are placed after those that make their inputs):

Step 1. phosphorylation of SPL11
SPL11 (GQ55_3G443000) -> phospho-phosphorylated-SPL11 (GQ55_3G443000)
Location: nucleoplasm
Catalyst: GQ55_2G461600, protein kinase activity
Where:
  phospho-phosphorylated-SPL11 (GQ55_3G443000): with phosphorylated residue

Step 2. ubiquitination of SPIN6
GQ55_2G461600 -> GQ55_2G461600 {ubiquitinylated lysine}
Location: nucleoplasm
Catalyst: phospho-phosphorylated-SPL11 (GQ55_3G443000), ubiquitin-ubiquitin ligase activity

Step 3. phosphorylation of RBOHB by SDS2 complex
RBOHB (GQ55_5G354900) -> phospho-phosphorylated-RBOHB (GQ55_5G354900)
Location: plasma membrane
Catalyst: phospho-phosphorylated-RLCK176 (GQ55_3G085900) [cytosol], protein kinase activity
Where:
  phospho-phosphorylated-RBOHB (GQ55_5G354900): with phosphorylated residue
  phospho-phosphorylated-RLCK176 (GQ55_3G085900): with phosphorylated residue

Step 4. RBOHB generate superoxide in plasma membrane in response to biotic stress
O2 + NADPH -> NADP+ + H+ + O2.-
Location: cytosol
Catalyst: phospho-phosphorylated-RBOHB (GQ55_5G354900) [plasma membrane], oxidoreductase activity, acting on NAD(P)H (EC 1.6)
Where:
  O2.- = superoxide

Step 5. fungal pathogen recognition step1 by LYP6
LYP6 (GQ55_4G299200) [plasma membrane] + chitin [extracellular region] -> chitin:LYP6 [plasma membrane]
Where:
  chitin = complex of GlcNAc
  GlcNAc = aldehydo-N-acetyl-D-glucosamine
  chitin:LYP6 = complex of LYP6 (GQ55_4G299200), chitin (from fungal pathogen)
  chitin (from fungal pathogen) = complex of GlcNAc
Leads to: step 6

Step 6. Fungal recognition step 2: LYP6:chitin activates CERK1
CERK1:RacGEF1 + chitin:LYP6 -> chitin:LYP6:phospho-CERK1:RacGEF1
Location: plasma membrane
Where:
  CERK1:RacGEF1 = complex of GQ55_5G091500, CERK1 (GQ55_6G271200)
  chitin:LYP6:phospho-CERK1:RacGEF1 = complex of chitin:LYP6, phospho-phosphorylated-CERK1 (GQ55_6G271200), GQ55_5G091500
  phospho-phosphorylated-CERK1 (GQ55_6G271200): with phosphorylated residue

Step 7. Superoxide dismutase cytosol
H+ + O2.- -> O2 + H2O2
Location: cytosol
Catalyst: SOD/SODCC, superoxide dismutase copper chaperone activity
Where:
  SOD/SODCC = any of GQ55_2G474300, GQ55_9G475800
Follows, from another pathway: RBOHs generate superoxide from oxygen in plasma membrane
Leads on, in another pathway, to: Catalase cytosol

Step 8. fungal pathogen recognition step1 by LYP4
LYP4 (GQ55_2G276200) [plasma membrane] + chitin [extracellular region] -> chitin:LYP4 [plasma membrane]
Where:
  chitin:LYP4 = complex of LYP4 (GQ55_2G276200), chitin (from fungal pathogen)

Step 9. Fungal recognition step 2: CEBiP:chitin activates CERK1
CERK1:RacGEF1 + 2xCEBiP:Chitin -> Chitin:CEBiP:PhosCERK1:RacGEF1
Location: plasma membrane
Where:
  2xCEBiP:Chitin = complex of 2 CEBiP (GQ55_9G625300), chitin (from fungal pathogen)
  Chitin:CEBiP:PhosCERK1:RacGEF1 = complex of GQ55_5G091500, phospho-phosphorylated-CERK1 (GQ55_6G271200), 2xCEBiP:Chitin

Participating genes (11): GQ55_2G276200, GQ55_2G461600, GQ55_2G474300, GQ55_3G085900, GQ55_3G443000, GQ55_4G299200, GQ55_5G091500, GQ55_5G354900, GQ55_6G271200, GQ55_9G475800, GQ55_9G625300

Pathway: Recognition of fungal and bacterial pathogens and immunity response
Plant Reactome R-PHA-9611432; GO: response to stress (GO:0006950)

Part of: Responses to stimuli: biotic stimuli and stresses